Pathway: mRNA nuclear export pathway
Species: Chlorocebus sabaeus
Database: Rat Genome Database Pathway Ontology annotations
Description: The pathway thereby processed, mature mRNA is exported to the cytoplasm. Two distinct export pathways are mediated by specific transport receptors. The NXF1-NXT1 heterodimer exports the bulk of mRNA whereas a subset of mRNA is exported by the CRM1 system.
Identifier: PW:0001587
Parent terms: is a RNA transport pathway
Child terms with annotated genes: NXF1-NXT1 export pathway (13); CRM1 export pathway (12)
Evidence codes: ISO sequence orthology

Genes annotated directly (14):
- SEC13 (SEC13 homolog, nuclear pore and COPII component): ISO PMID:25184662
- NUP107 (nucleoporin 107): ISO PMID:25184662
- NUP58 (nucleoporin 58): ISO PMID:25184662
- NUP54 (nucleoporin 54): ISO PMID:25184662
- SEH1L (SEH1 like nucleoporin): ISO PMID:25184662
- NUP98 (nucleoporin 98 and 96 precursor): ISO PMID:25184662
- NUP153 (nucleoporin 153): ISO PMID:25184662
- NUP160 (nucleoporin 160): ISO PMID:25184662
- NUP37 (nucleoporin 37): ISO PMID:25184662
- NUP62 (nucleoporin 62): ISO PMID:25184662
- NUP133 (nucleoporin 133): ISO PMID:25184662
- NUP214 (nucleoporin 214): ISO PMID:25184662
- NUP43 (nucleoporin 43): ISO PMID:25184662
- NUP85 (nucleoporin 85): ISO PMID:25184662

Further genes annotated to more specific terms (23):
- NXF3 (nuclear RNA export factor 3)
- LOC103241220 (E3 SUMO-protein ligase RanBP2)
- XPO1 (exportin 1)
- SARNP (SAP domain containing ribonucleoprotein)
- NXF1 (nuclear RNA export factor 1)
- RAN (RAN, member RAS oncogene family)
- RANGAP1 (Ran GTPase activating protein 1)
- RANBP1 (RAN binding protein 1)
- EIF4E (eukaryotic translation initiation factor 4E)
- ANP32B (acidic nuclear phosphoprotein 32 family member B)
- THOC5 (THO complex subunit 5)
- ALYREF (Aly/REF export factor)
- NXT1 (nuclear transport factor 2 like export factor 1)
- GLE1 (GLE1 RNA export mediator)
- THOC1 (THO complex subunit 1)
- THOC6 (THO complex subunit 6)
- DDX39B (DExD-box helicase 39B)
- THOC2 (THO complex subunit 2)
- ELAVL1 (ELAV like RNA binding protein 1)
- THOC7 (THO complex subunit 7)
- LOC103233156 (ATP-dependent RNA helicase DDX19B)
- ANP32A (acidic nuclear phosphoprotein 32 family member A)
- LRPPRC (leucine rich pentatricopeptide repeat containing)
